# Predicted complex CCDC148-GNMT-LACRT
Organism: Homo sapiens
Complex Portal accession: CPX-14981

Components:
GNMT (Glycine N-methyltransferase, UniProt Q14749)
CCDC148 (Coiled-coil domain-containing protein 148, UniProt Q8NFR7)
LACRT (Extracellular glycoprotein lacritin, UniProt Q9GZZ8)

hu.MAP: huMAP3_07858.1
Evidence: machine learning method evidence used in automatic assertion (ECO:0008004)